Pathway: interleukin-1 signaling pathway
Species: Pan paniscus
Database: Rat Genome Database Pathway Ontology annotations
Description: Interleukin-1 signaling, primarily via interleukin-1beta, plays important roles in innate and adaptive immune responses. Binding of the processed cytokine to its receptor allows for the recruitment of several accessory and adaptor proteins leading to the activation of NF-kappaB and MAPK signaling cascades. A natural receptor antagonist and a decoy receptor act as regulators of interleukin-1alpha and beta.
Identifier: PW:0000883
Parent terms: is a interleukin-1 family mediated signaling pathway; is a pro-inflammatory cytokine mediated pathway
Evidence codes: ISO sequence orthology

Genes annotated directly (29):
- AIM2 (absent in melanoma 2): ISO PMID:20303873
- CARD8 (caspase recruitment domain family member 8): ISO PMID:19302047
- CASP1 (caspase 1): ISO from PID; ISO PMID:19302047
- CASP5 (caspase 5): ISO PMID:20303873
- IL1A (interleukin 1 alpha): ISO from PID; ISO PMID:20081871
- IL1B (interleukin 1 beta): ISO from PID; ISO PMID:20081871
- IL1R1 (interleukin 1 receptor type 1): ISO from PID; ISO PMID:20081871; ISO PMID:20967881
- IL1R2 (interleukin 1 receptor type 2): ISO from PID; ISO PMID:20081871
- IL1RAP (interleukin 1 receptor accessory protein): ISO PMID:20081871
- IL1RN (interleukin 1 receptor antagonist): ISO from PID; ISO PMID:20081871
- IRAK1 (interleukin 1 receptor associated kinase 1): ISO from PID; ISO PMID:18535784
- IRAK2 (interleukin 1 receptor associated kinase 2): ISO PMID:20086235
- IRAK4 (interleukin 1 receptor associated kinase 4): ISO from PID; ISO PMID:18535784
- MAP3K7 (mitogen-activated protein kinase kinase kinase 7): ISO from PID; ISO PMID:18535784
- MYD88 (MYD88 innate immune signal transduction adaptor): ISO from PID; ISO PMID:18535784
- NLRP1 (NLR family pyrin domain containing 1): ISO PMID:20303873
- NLRP3 (NLR family pyrin domain containing 3): ISO PMID:19302047
- PELI1 (pellino E3 ubiquitin protein ligase 1): ISO PMID:20086235
- PELI2 (pellino E3 ubiquitin protein ligase family member 2): ISO PMID:20086235
- PELI3 (pellino E3 ubiquitin protein ligase family member 3): ISO PMID:20086235
- PYCARD (PYD and CARD domain containing): ISO PMID:19302047
- SIGIRR (single Ig and TIR domain containing): ISO PMID:20081871
- TAB1 (TGF-beta activated kinase 1 (MAP3K7) binding protein 1): ISO from PID; ISO PMID:18535784
- TAB2 (TGF-beta activated kinase 1 (MAP3K7) binding protein 2): ISO from PID; ISO PMID:18535784
- TAB3 (TGF-beta activated kinase 1 (MAP3K7) binding protein 3): ISO PMID:18535784
- TOLLIP (toll interacting protein): ISO from PID; ISO PMID:18535784
- TRAF6 (TNF receptor associated factor 6): ISO from PID; ISO PMID:18535784; ISO PMID:20967881
- UBE2N (ubiquitin conjugating enzyme E2 N): ISO from PID; ISO PMID:18535784
- UBE2V1 (ubiquitin conjugating enzyme E2 V1): ISO from PID; ISO PMID:18535784

Genes annotated directly: ISO from PID (17):
- CHUK (component of inhibitor of nuclear factor kappa B kinase complex)
- ERC1 (ELKS/RAB6-interacting/CAST family member 1)
- IKBKB (inhibitor of nuclear factor kappa B kinase subunit beta)
- IKBKG (inhibitor of nuclear factor kappa B kinase regulatory subunit gamma)
- IRAK3 (interleukin 1 receptor associated kinase 3)
- JUN (Jun proto-oncogene, AP-1 transcription factor subunit)
- MAP2K6 (mitogen-activated protein kinase kinase 6)
- MAP3K3 (mitogen-activated protein kinase kinase kinase 3)
- MAPK8 (mitogen-activated protein kinase 8)
- NFKB1 (nuclear factor kappa B subunit 1)
- PIK3CA (phosphatidylinositol-4,5-bisphosphate 3-kinase catalytic subunit alpha)
- PIK3R1 (phosphoinositide-3-kinase regulatory subunit 1)
- PRKCI (protein kinase C iota)
- PRKCZ (protein kinase C zeta)
- RELA (RELA proto-oncogene, NF-kB subunit)
- SQSTM1 (sequestosome 1)
- TICAM2 (TIR domain containing adaptor molecule 2)
